Organism: Neisseria iguanae. Proteins placed by automatic annotation (unreviewed entries).

Member: apolipoprotein N-acyltransferase (EC 2.3.1.269). Genes: lnt (C7N83_02240, A0A2P7U2H2)
  N-terminal S-1,2-diacyl-sn-glyceryl-L-cysteinyl-[lipoprotein] + a glycerophospholipid = N-acyl-S-1,2-diacyl-sn-glyceryl-L-cysteinyl-[lipoprotein] + a 2-acyl-sn-glycero-3-phospholipid + H(+) [RHEA:48228]

Pathway: lipoprotein biosynthesis (N-acyl transfer) (protein modification) in Neisseria iguanae.
